FMN biosynthesis in Limnospira maxima CS-328

Class: Cofactor biosynthesis. Proteins placed by automatic annotation (unreviewed entries).

Sub-pathway: FMN from riboflavin (ATP route)
Step 1 of 1: riboflavin kinase (EC 2.7.1.26); FAD synthase (EC 2.7.7.2). Genes: AmaxDRAFT_2640 (B5W1J4)
  riboflavin + ATP = FMN + ADP + H(+) [RHEA:14357]
  FMN + ATP + H(+) = FAD + diphosphate [RHEA:17237]
